Target: MKX
Organism: Homo sapiens
Evidence: text mining, prediction, high-throughput screens or automatic expansion of pathway diagrams; not curated as such by hand
Identifier: Q8IYA7
Protein name: Homeobox protein Mohawk

Text-mined or predicted regulation:
- TCF15 (Transcription factor 15) induces transcription of MKX [GEREDB; PMID 16408284]
- Transcription factors without a cited paper, each regulates transcription of MKX: CEBPA, CTCF, EGR1, FOXA1, GATA3, PRDM14, STAT1, TFAP2C [PAZAR, DoRothEA confidence D]; E2F1, E2F2 [RegNetwork, TRED, DoRothEA confidence D]; KLF3, LEF1 [ReMap, DoRothEA confidence D]

Intercellular roles and location: intracellular